MapMan bin: External stimuli response > pathogen > defense mechanisms > systemic acquired resistance (SAR) > regulatory protein (NPR1)
Species: Triticum turgidum
Database: MapMan bin assignment (PLAZA 5.0)
Identifier: 26.9.3.1.1
Parent bin: External stimuli response > pathogen > defense mechanisms > systemic acquired resistance (SAR)

Genes assigned to this bin (3):
- TRITD3Av1G032230
- TRITD4Av1G257910
- TRITD3Bv1G039450
